# Ascorbate and aldarate metabolism - Leopardus geoffroyi (Geoffroy's cat)
KEGG pathway lgf00053
Organism: Leopardus geoffroyi (Geoffroy's cat) (Eukaryotes > Animals > Mammals > Carnivora)
Genes are placed on KEGG's reference pathway by orthology. The organism may not use every step.
Class: Metabolism > Carbohydrate metabolism

Ascorbate biosynthesis, animals, glucose-1P => ascorbate (module M00129, complete in this genome):
1) D-Glucose 1-phosphate => UDP-glucose. UTP + D-Glucose 1-phosphate <=> Diphosphate + UDP-glucose (R00289, EC 2.7.7.9). Catalysed by UTP--glucose-1-phosphate uridylyltransferase: UGP2 (123580856).
2) UDP-glucose => UDP-glucuronate. UDP-glucose + H2O + 2 NAD+ <=> UDP-glucuronate + 2 NADH + 2 H+ (R00286, EC 1.1.1.22). Catalysed by UDPglucose 6-dehydrogenase: UGDH (123596497).
3) UDP-glucuronate <=> beta-D-Glucuronoside. Reaction R01383. No gene is listed for this step.
4) beta-D-Glucuronoside => D-Glucuronate. H2O + beta-D-Glucuronoside <=> D-Glucuronate + Alcohol (R01478, EC 3.2.1.31). Catalysed by beta-glucuronidase: GUSB (123589546); klotho: KL (123595797).
5) D-Glucuronate <=> L-Gulonate. L-Gulonate + NADP+ <=> D-Glucuronate + NADPH + H+ (R01481, EC 1.1.1.2). Catalysed by alcohol dehydrogenase (NADP+): AKR1A1 (123597802).
6) L-Gulonate <=> L-Gulono-1,4-lactone. L-Gulono-1,4-lactone + H2O <=> L-Gulonate (R02933, EC 3.1.1.17). Catalysed by gluconolactonase: RGN (123594662).
7) L-Gulono-1,4-lactone => Ascorbate. L-Gulono-1,4-lactone + Oxygen <=> L-xylo-Hexulonolactone + Hydrogen peroxide (R03184, EC 1.1.3.8). Catalysed by L-gulonolactone oxidase: 123589309. Then: Ascorbate <=> L-xylo-Hexulonolactone (R00647). Non-enzymatic. Alternatively: L-Gulono-1,4-lactone + Oxygen <=> Ascorbate + Hydrogen peroxide (R10053, EC 1.1.3.8). Catalysed by L-gulonolactone oxidase: 123589309.

Further reactions:
- myo-Inositol => D-Glucuronate. myo-Inositol + Oxygen <=> D-Glucuronate + H2O (R01184, EC 1.13.99.1). Catalysed by inositol oxygenase: MIOX (123591107).
- L-Galactose => L-Galactono-1,4-lactone. L-Galactose + NAD+ <=> L-Galactono-1,4-lactone + NADH + H+ (R07675, EC 1.1.1.122). Catalysed by D-threo-aldose 1-dehydrogenase: HSD17B14 (123578080).
- D-Glucuronolactone <=> D-Glucarate. D-Glucuronolactone + NAD+ + 2 H2O <=> D-Glucarate + NADH + H+ (R02957, EC 1.2.1.3). Catalysed by aldehyde dehydrogenase (NAD+): ALDH16A1 (123578042), ALDH2 (123587325), ALDH1B1 (123592950), ALDH3A2 (123603084); aldehyde dehydrogenase family 9 member A1: ALDH9A1 (123586352); aldehyde dehydrogenase family 7 member A1: ALDH7A1 (123602943).
- 2,5-Dioxopentanoate <=> 2-Oxoglutarate. 2,5-Dioxopentanoate + NADP+ + H2O <=> 2-Oxoglutarate + NADPH + H+ (R00264, EC 1.2.1.3). Catalysed by aldehyde dehydrogenase (NAD+): ALDH16A1, ALDH2, ALDH1B1, ALDH3A2.

Modules complete in this genome:
- Ascorbate biosynthesis, animals, glucose-1P => ascorbate (M00129)
